Organism: Brachypodium distachyon
Source: MapMan bin assignment (PLAZA 5.0)

Genes assigned to this bin (1):
- LOC100834865 (pinin)

MapMan bin: Protein biosynthesis > mRNA quality control > Exon Junction complex (EJC) > peripheral components > component PININ
Identifier: 17.3.1.2.5
Parent bin: Protein biosynthesis > mRNA quality control > Exon Junction complex (EJC) > peripheral components
